# Sulfur metabolism - Vibrio alginolyticus
KEGG pathway vag00920
Organism: Vibrio alginolyticus (Prokaryotes > Bacteria > other Gammaproteobacteria > Vibrio)
The steps and any description are KEGG's general ones. This genome's genes are matched to them by orthology.
Class: Metabolism > Energy metabolism

[Assimilatory sulfate reduction, sulfate => H2S (module M00176, complete in this genome)]
1. Sulfate <=> Adenylyl sulfate. ATP + Sulfate <=> Diphosphate + Adenylyl sulfate (R00529, EC 2.7.7.4). Catalysed by sulfate adenylyltransferase subunit 1: N646_2484; sulfate adenylyltransferase subunit 2: N646_2483.
2. Adenylyl sulfate => 3'-Phosphoadenylyl sulfate. ATP + Adenylyl sulfate <=> ADP + 3'-Phosphoadenylyl sulfate (R00509, EC 2.7.1.25). Catalysed by adenylylsulfate kinase: N646_2486.
3. 3'-Phosphoadenylyl sulfate => Sulfite. Thioredoxin + 3'-Phosphoadenylyl sulfate <=> Thioredoxin disulfide + Sulfite + Adenosine 3',5'-bisphosphate (R02021, EC 1.8.4.8). Catalysed by phosphoadenosine phosphosulfate reductase: N646_1816.
4. Sulfite <=> Hydrogen sulfide. Hydrogen sulfide + 3 NADP+ + 3 H2O <=> Sulfite + 3 NADPH + 3 H+ (R00858, EC 1.8.1.2). Catalysed by sulfite reductase (NADPH) flavoprotein alpha-component: N646_1818; sulfite reductase (NADPH) hemoprotein beta-component: N646_1817.

[Cysteine biosynthesis, serine => cysteine (module M00021, complete in this genome)]
1. L-Serine => O-Acetyl-L-serine. L-Serine + Acetyl-CoA <=> O-Acetyl-L-serine + CoA (R00586, EC 2.3.1.30). Catalysed by serine O-acetyltransferase: N646_1923.
2. O-Acetyl-L-serine + Hydrogen sulfide => L-Cysteine. O-Acetyl-L-serine + Hydrogen sulfide <=> L-Cysteine + Acetate (R00897, EC 2.5.1.47). Catalysed by cysteine synthase: N646_0018, N646_2942.

[Further reactions]
  Thiosulfate => Tetrathionate. 2 Thiosulfate + 2 Ferricytochrome c <=> Tetrathionate + 2 Ferrocytochrome c (R00029, EC 1.8.2.2). Catalysed by thiosulfate dehydrogenase: N646_1094.
  3'-Phosphoadenylyl sulfate => Adenylyl sulfate. 3'-Phosphoadenylyl sulfate + H2O <=> Adenylyl sulfate + Orthophosphate (R00508, EC 3.1.3.7). Catalysed by 3'(2'), 5'-bisphosphate nucleotidase: N646_2333.
  O-Succinyl-L-homoserine + Hydrogen sulfide => Succinate + L-Homocysteine. O-Succinyl-L-homoserine + Hydrogen sulfide <=> L-Homocysteine + Succinate (R01288, EC 2.5.1.48). Catalysed by cystathionine gamma-synthase: N646_1860.
  Thiosulfate => Sulfite. Thiosulfate + Cyanide ion <=> Sulfite + Thiocyanate (R01931, EC 2.8.1.1). Catalysed by thiosulfate/3-mercaptopyruvate sulfurtransferase: N646_3938; thiosulfate sulfurtransferase: N646_2048; thiosulfate sulfurtransferase: N646_3713.
  Tetrathionate => Thiosulfate. Tetrathionate + 2 e- <=> 2 Thiosulfate (R10150). Catalysed by tetrathionate reductase subunit A: N646_1092; tetrathionate reductase subunit B: N646_1090; tetrathionate reductase subunit C: N646_1091.
  L-Homoserine => O-Succinyl-L-homoserine. Succinyl-CoA + L-Homoserine <=> CoA + O-Succinyl-L-homoserine (R01777, EC 2.3.1.46). Catalysed by homoserine O-succinyltransferase/O-acetyltransferase: N646_0423.

[Modules complete in this genome]
  Cysteine biosynthesis, serine => cysteine (M00021)
  Assimilatory sulfate reduction, sulfate => H2S (M00176)
